Organism: Chondromyces crocatus Cm c5, genome GCF_001189295.1 (Myxococcota); 2 of 3 orthologous groups of one pathway present.

- SrkA, Homoserine kinase (COG2334; EC 2.7.1.39): CMC5_RS04310 (WP_050429225.1, 349 aa), CMC5_RS07405 (WP_063796233.1, 358 aa), CMC5_RS28060 (WP_082362860.1, 334 aa), CMC5_RS37930 (WP_050434968.1, 323 aa)
  L-homoserine + ATP = O-phospho-L-homoserine + ADP + H(+)
- ThrC, Threonine synthase (COG0498; EC 4.2.3.1): CMC5_RS05420 (WP_050429416.1, 444 aa)
  O-phospho-L-homoserine + H2O = L-threonine + phosphate
Not found in this genome: ThrB (COG0083)

Pathway or system: Threonine biosynthesis.
